Organism: Phoenix dactylifera

Inferred computationally, by protein orthology, from the curated rice pathway; names of forms and residue numbers follow that pathway's proteins.

Steps:

Reaction 1: zeaxanthin+O2->crocetin dialdehyde+hydroxy-beta-cyclocitral
Inputs: zeaxanthin + O2
Outputs: crocetin dialdehyde + hydroxy-beta-cyclocitral
Location: cytosol
Catalyst: Homologues of zeaxanthin cleavage dioxygenase (LOC_OS10G08980.1)
Where:
  Homologues of zeaxanthin cleavage dioxygenase (LOC_OS10G08980.1) = any of PDK_30s835161g001, PDK_30s1139261g002, PDK_30s1039991g001

Members (3): PDK_30s1039991g001, PDK_30s1139261g002, PDK_30s835161g001

These steps make up the pathway: Crocetin biosynthesis
Plant Reactome R-PDA-1119404

Part of: Secondary metabolism